# Lipid metabolism > galactolipid and sulfolipid biosynthesis > digalactosyldiacylglycerol synthase (DGD)

Organism: Vanilla planifolia
Source: MapMan bin assignment (PLAZA 5.0)

Genes assigned to this bin (2):
- HPP92_004396
- HPP92_019776

Identifier: 5.3.3
Parent bin: Lipid metabolism > galactolipid and sulfolipid biosynthesis
